RNA degradation - Breviolum minutum Mf 1.05b.01 (Symbiodinium minutum Mf 1.05b.01)
KEGG pathway smin03018
Organism: Breviolum minutum Mf 1.05b.01 (Symbiodinium minutum Mf 1.05b.01) (Eukaryotes > Eukaryota > Sar > Alveolata)
Genes are placed on KEGG's reference pathway by orthology. The organism may not use every step.
Class: Genetic Information Processing > Folding, sorting and degradation

## Interactions and regulation (reference wiring, genes placed by orthology)
  symbB.v1.2.008655.t1 group (symbB.v1.2.008655.t1, symbB.v1.2.008851.t1, symbB.v1.2.009918.t1, symbB.v1.2.010170.t1, symbB.v1.2.019741.t1, symbB.v1.2.019962.t1, symbB.v1.2.035228.t1, symbB.v1.2.035319.t1, symbB.v1.2.035319.t2, symbB.v1.2.035961.t1) activates symbB.v1.2.031259.t1 group (symbB.v1.2.031259.t1, symbB.v1.2.023122.t1, symbB.v1.2.031012.t1, symbB.v1.2.001662.t1).

## Genes
  symbB.v1.2.032552.t1 (v1.2.032552.t1): - [K12586]
  symbB.v1.2.021688.t1 (v1.2.021688.t1): - [K12589]
  symbB.v1.2.039160.t1 (v1.2.039160.t1): - [K11600]
  symbB.v1.2.015823.t1 (v1.2.015823.t1): - [K03678]
  symbB.v1.2.030836.t1 (v1.2.030836.t1): - [K12592]
  symbB.v1.2.011683.t1 (v1.2.011683.t1): - [K03514; EC 2.7.7.19]
  symbB.v1.2.014047.t1 (v1.2.014047.t1): - [K03514; EC 2.7.7.19]
  symbB.v1.2.001880.t1 (v1.2.001880.t1): - [K12598; EC 5.6.2.6]
  symbB.v1.2.036913.t1 (v1.2.036913.t1): - [K12603; EC 3.1.13.4]
  symbB.v1.2.028990.t1 (v1.2.028990.t1): - [K12603; EC 3.1.13.4]
  symbB.v1.2.018239.t1 (v1.2.018239.t1): - [K12605]
  symbB.v1.2.031294.t1 (v1.2.031294.t1): - [K12580]
  symbB.v1.2.007953.t1 (v1.2.007953.t1): - [K12580]
  symbB.v1.2.031259.t1 (v1.2.031259.t1): - [K12581]
  symbB.v1.2.023122.t1 (v1.2.023122.t1): - [K12581]
  symbB.v1.2.031012.t1 (v1.2.031012.t1): - [K12581]
  symbB.v1.2.001662.t1 (v1.2.001662.t1): - [K12581]
  symbB.v1.2.005338.t1 (v1.2.005338.t1): - [K12606]
  symbB.v1.2.027525.t1 (v1.2.027525.t1): - [K12607]
  symbB.v1.2.040011.t1 (v1.2.040011.t1): - [K14442; EC 5.6.2.6]
  symbB.v1.2.031103.t1 (v1.2.031103.t1): - [K01148; EC 3.1.13.4]
  symbB.v1.2.019042.t1 (v1.2.019042.t1): - [K01148; EC 3.1.13.4]
  symbB.v1.2.008655.t1 (v1.2.008655.t1): - [K13126]
  symbB.v1.2.008851.t1 (v1.2.008851.t1): - [K13126]
  symbB.v1.2.009918.t1 (v1.2.009918.t1): - [K13126]
  symbB.v1.2.010170.t1 (v1.2.010170.t1): - [K13126]
  symbB.v1.2.019741.t1 (v1.2.019741.t1): - [K13126]
  symbB.v1.2.019962.t1 (v1.2.019962.t1): - [K13126]
  symbB.v1.2.035228.t1 (v1.2.035228.t1): - [K13126]
  symbB.v1.2.035319.t1 (v1.2.035319.t1): - [K13126]
  symbB.v1.2.035319.t2 (v1.2.035319.t2): - [K13126]
  symbB.v1.2.035961.t1 (v1.2.035961.t1): - [K13126]
  symbB.v1.2.021593.t1 (v1.2.021593.t1): - [K12613; EC 3.6.1.62]
  symbB.v1.2.038506.t1 (v1.2.038506.t1): - [K12614; EC 5.6.2.7]
  symbB.v1.2.003280.t1 (v1.2.003280.t1): - [K12614; EC 5.6.2.7]
  symbB.v1.2.003280.t2 (v1.2.003280.t2): - [K12614; EC 5.6.2.7]
  symbB.v1.2.041208.t1 (v1.2.041208.t1): - [K12621]
  symbB.v1.2.021967.t1 (v1.2.021967.t1): - [K12623]
  symbB.v1.2.015903.t1 (v1.2.015903.t1): - [K12624]
  symbB.v1.2.037385.t2 (v1.2.037385.t2): - [K12625]
  symbB.v1.2.003168.t1 (v1.2.003168.t1): - [K12626]
  symbB.v1.2.002943.t1 (v1.2.002943.t1): - [K12627]
  symbB.v1.2.029329.t1 (v1.2.029329.t1): - [K01689; EC 4.2.1.11]
  symbB.v1.2.035331.t1 (v1.2.035331.t1): - [K01689; EC 4.2.1.11]
  symbB.v1.2.022162.t1 (v1.2.022162.t1): - [K01689; EC 4.2.1.11]
  symbB.v1.2.013424.t2 (v1.2.013424.t2): - [K01689; EC 4.2.1.11]
  symbB.v1.2.013424.t5 (v1.2.013424.t5): - [K01689; EC 4.2.1.11]
  symbB.v1.2.013644.t1 (v1.2.013644.t1): - [K01689; EC 4.2.1.11]
  symbB.v1.2.010958.t1 (v1.2.010958.t1): - [K01689; EC 4.2.1.11]
  symbB.v1.2.009720.t1 (v1.2.009720.t1): - [K01689; EC 4.2.1.11]
  symbB.v1.2.003602.t1 (v1.2.003602.t1): - [K03654; EC 5.6.2.4]
  symbB.v1.2.030486.t1 (v1.2.030486.t1): - [K00850; EC 2.7.1.11]
  symbB.v1.2.003201.t1 (v1.2.003201.t1): - [K00850; EC 2.7.1.11]
  symbB.v1.2.014104.t2 (v1.2.014104.t2): - [K00850; EC 2.7.1.11]
  symbB.v1.2.014104.t3 (v1.2.014104.t3): - [K00850; EC 2.7.1.11]
  symbB.v1.2.014111.t1 (v1.2.014111.t1): - [K00850; EC 2.7.1.11]
  symbB.v1.2.034011.t1 (v1.2.034011.t1): - [K04043]
  symbB.v1.2.020086.t1 (v1.2.020086.t1): - [K04043]
  symbB.v1.2.023783.t1 (v1.2.023783.t1): - [K04077; EC 5.6.1.7]
  symbB.v1.2.034222.t1 (v1.2.034222.t1): - [K04077; EC 5.6.1.7]
  symbB.v1.2.013239.t1 (v1.2.013239.t1): - [K04077; EC 5.6.1.7]
